Polypeptide chain elongation in Cephaloticoccus primus

Class: Protein biosynthesis. Proteins placed by automatic annotation (unreviewed entries).

Other members. Genes: efp (AXK11_06820, A0A139SKN5)
